Organism: Pseudomonas anguilliseptica. Proteins placed by automatic annotation (unreviewed entries).

Sub-pathway: D-glyceraldehyde 3-phosphate and glycerone phosphate from D-glucose
Step 2 of 4: glucose-6-phosphate isomerase (EC 5.3.1.9). Genes: pgi (SAMN05421553_0469, A0A1H4QH91)
  alpha-D-glucose 6-phosphate = beta-D-fructose 6-phosphate [RHEA:11816]
Step 4 of 4: fructose-bisphosphate aldolase (EC 4.1.2.13). Genes: SAMN05421553_2282 (A0A1H4YZ50)
  beta-D-fructose 1,6-bisphosphate = D-glyceraldehyde 3-phosphate + dihydroxyacetone phosphate [RHEA:14729]

Sub-pathway: D-glyceraldehyde 3-phosphate from glycerone phosphate
Step 1 of 1: triose-phosphate isomerase (EC 5.3.1.1). Genes: tpiA (SAMN05421553_0324, A0A1H4PR08)
  D-glyceraldehyde 3-phosphate = dihydroxyacetone phosphate [RHEA:18585]

Sub-pathway: pyruvate from D-glyceraldehyde 3-phosphate
Step 2 of 5: phosphoglycerate kinase (EC 2.7.2.3). Genes: pgk (SAMN05421553_2280, A0A1H4YZ90)
  (2R)-3-phosphoglycerate + ATP = (2R)-3-phospho-glyceroyl phosphate + ADP [RHEA:14801]
Step 3 of 5: phosphoglycerate mutase (2,3-diphosphoglycerate-dependent) (EC 5.4.2.11); phosphoglycerate mutase (2,3-diphosphoglycerate-independent) (EC 5.4.2.12). Genes: gpmI (SAMN05421553_1878, A0A1H4XB70)
  (2R)-2-phosphoglycerate = (2R)-3-phosphoglycerate [RHEA:15901]
Step 4 of 5: phosphopyruvate hydratase (EC 4.2.1.11). Genes: eno (SAMN05421553_3060, A0A1H5CGP7)
  (2R)-2-phosphoglycerate = phosphoenolpyruvate + H2O [RHEA:10164]
Step 5 of 5: pyruvate kinase (EC 2.7.1.40). Genes: SAMN05421553_0365 (A0A1H4PYA4), SAMN05421553_4214 (A0A1H5GQY6)
  pyruvate + ATP = phosphoenolpyruvate + ADP + H(+) [RHEA:18157]

Pathway: glycolysis (carbohydrate degradation) in Pseudomonas anguilliseptica.
